L-threonine biosynthesis in Microbacterium hydrocarbonoxydans

Class: Amino-acid biosynthesis. Proteins placed by automatic annotation (unreviewed entries).

Sub-pathway: L-threonine from L-aspartate
Step 1 of 5: aspartate kinase (EC 2.7.2.4). Genes: ask (RS84_00082, A0A0M2HY61), SAMN04489807_1129 (A0A1H4JZM4)
  L-aspartate + ATP = 4-phospho-L-aspartate + ADP [RHEA:23776]
Step 2 of 5: aspartate-semialdehyde dehydrogenase (EC 1.2.1.11). Genes: asd (RS84_00083, A0A0M2HWS9), asd (SAMN04489807_1130, A0A1H4K069)
  L-aspartate 4-semialdehyde + phosphate + NADP(+) = 4-phospho-L-aspartate + NADPH + H(+) [RHEA:24284]
Step 3 of 5: homoserine dehydrogenase (EC 1.1.1.3). Genes: hom (RS84_03399, A0A0M2HJ99), SAMN04489807_2402 (A0A1H4N8Q9)
  L-homoserine + NAD(+) = L-aspartate 4-semialdehyde + NADH + H(+) [RHEA:15757]
  L-homoserine + NADP(+) = L-aspartate 4-semialdehyde + NADPH + H(+) [RHEA:15761]
Step 4 of 5: homoserine kinase (EC 2.7.1.39). Genes: thrB (RS84_03398, A0A0M2HPB1), thrB (SAMN04489807_2401, A0A1H4N9R4)
  L-homoserine + ATP = O-phospho-L-homoserine + ADP + H(+) [RHEA:13985]
